Mannose type O-glycan biosynthesis - Wallemia mellicola
KEGG pathway wse00515
Organism: Wallemia mellicola (Eukaryotes > Fungi > Basidiomycetes > Wallemiomycetes)
Genes are placed on KEGG's reference pathway by orthology. The organism may not use every step.
Only part of this genome's gene assignments is listed here.
Class: Metabolism > Glycan biosynthesis and metabolism

Reactions:
* Dolichyl phosphate D-mannose + [Protein]-L-serine => (Man)1 (Ser/Thr)1. Dolichyl phosphate D-mannose + [Protein]-L-serine <=> Dolichyl phosphate + G13027 (R07620, EC 2.4.1.109). Catalysed by dolichyl-phosphate-mannose-protein mannosyltransferase: WALSEDRAFT_22100, WALSEDRAFT_31136, WALSEDRAFT_59570.
